Amino acid metabolism > pyruvate group amino acid biosynthesis > alanine
Chenopodium quinoa, MapMan bin assignment (MapMan store resource 546)

Identifier: 4.3.1
Parent bin: Amino acid metabolism > pyruvate group amino acid biosynthesis
Child terms with annotated genes: Amino acid metabolism > pyruvate group amino acid biosynthesis > alanine > alanine aminotransferase (3)

Amino acid metabolism > pyruvate group amino acid biosynthesis > alanine > alanine aminotransferase (3):
aur62025615-ra, aur62001404-ra, aur62025616-ra
